Dimethylallyl diphosphate biosynthesis in Aspergillus indologenus CBS 114.80

Class: Isoprenoid biosynthesis. Proteins placed by automatic annotation (unreviewed entries).

Sub-pathway: dimethylallyl diphosphate from isopentenyl diphosphate
Step 1 of 1: isopentenyl-diphosphate Delta-isomerase (EC 5.3.3.2). Genes: BP00DRAFT_424797 (A0A2V5IEW9)
  isopentenyl diphosphate = dimethylallyl diphosphate [RHEA:23284]
